S-adenosylmethionine synthase

Organism: Mus musculus

Subunits
S-adenosylmethionine synthase isoform type-2 (Mat2a, UniProt Q3THS6), 2 copies, EC 2.5.1.6. Catalyzes the formation of S-adenosylmethionine from methionine and ATP. The reaction comprises two steps that are both catalyzed by the same enzyme: formation of S-adenosylmethionine (AdoMet) and triphosphate, and subsequent hydrolysis of the triphosphate.
Methionine adenosyltransferase 2 subunit beta (Mat2b, UniProt Q99LB6). Regulatory subunit of S-adenosylmethionine synthetase 2, an enzyme that catalyzes the formation of S-adenosylmethionine from methionine and ATP. Regulates MAT2A catalytic activity by changing its kinetic properties, increasing its affinity for L-methionine. Can bind NADP (in vitro).

Reactions catalysed
Selenomethionine + Adenosine triphosphate + Water => Se-Adenosylselenomethionine + Phosphoric acid + Pyrophosphate
Adenosine triphosphate + L-Methionine + Water => S-Adenosylmethionine + Phosphate + Pyrophosphate